A KEGG organism pathway
Organism: Proteus vulgaris (Prokaryotes > Bacteria > Enterobacteria > Proteus)
Projected from a reference pathway through KEGG orthologs, so not all of it need apply to this organism.

[Reaction sequence 1]
Step 1: Sulfate <=> Adenylyl sulfate. ATP + Sulfate <=> Diphosphate + Adenylyl sulfate (R00529, EC 2.7.7.4). Catalysed by sulfate adenylyltransferase subunit 1: CRN77_07805; sulfate adenylyltransferase subunit 2: CRN77_07800.
Step 2: Adenylyl sulfate => 3'-Phosphoadenylyl sulfate. ATP + Adenylyl sulfate <=> ADP + 3'-Phosphoadenylyl sulfate (R00509, EC 2.7.1.25). Catalysed by adenylylsulfate kinase: cysC (CRN77_07810).
Step 3: 3'-Phosphoadenylyl sulfate => Sulfite. Thioredoxin + 3'-Phosphoadenylyl sulfate <=> Thioredoxin disulfide + Sulfite + Adenosine 3',5'-bisphosphate (R02021, EC 1.8.4.8). Catalysed by phosphoadenosine phosphosulfate reductase: CRN77_07790.
Step 4: Sulfite <=> Hydrogen sulfide. Hydrogen sulfide + 3 NADP+ + 3 H2O <=> Sulfite + 3 NADPH + 3 H+ (R00858, EC 1.8.1.2). Catalysed by sulfite reductase (NADPH) flavoprotein alpha-component: cysJ (CRN77_07780); sulfite reductase (NADPH) hemoprotein beta-component: CRN77_07785.

[Reaction sequence 2]
Step 1: L-Serine => O-Acetyl-L-serine. L-Serine + Acetyl-CoA <=> O-Acetyl-L-serine + CoA (R00586, EC 2.3.1.30). Catalysed by serine O-acetyltransferase: CRN77_03780, CRN77_03775.
Step 2: O-Acetyl-L-serine + Hydrogen sulfide => L-Cysteine. O-Acetyl-L-serine + Hydrogen sulfide <=> L-Cysteine + Acetate (R00897, EC 2.5.1.47). Catalysed by cysteine synthase: cysK (CRN77_09685).

[Further reactions]
- 3'-Phosphoadenylyl sulfate => Adenylyl sulfate. 3'-Phosphoadenylyl sulfate + H2O <=> Adenylyl sulfate + Orthophosphate (R00508, EC 3.1.3.7). Catalysed by 3'(2'), 5'-bisphosphate nucleotidase: CRN77_02735.
- O-Succinyl-L-homoserine + Hydrogen sulfide => Succinate + L-Homocysteine. O-Succinyl-L-homoserine + Hydrogen sulfide <=> L-Homocysteine + Succinate (R01288, EC 2.5.1.48). Catalysed by cystathionine gamma-synthase: CRN77_03585.
- Hydrogen sulfide => Polysulfide. n Hydrogen sulfide + n Quinone <=> Polysulfide + n Hydroquinone (R10152, EC 1.8.5.4). Catalysed by sulfide:quinone oxidoreductase: CRN77_07750.
- Dimethyl sulfoxide => Dimethyl sulfide. Dimethyl sulfide + Menaquinone + H2O <=> Dimethyl sulfoxide + Menaquinol (R09501, EC 1.8.5.3). Catalysed by anaerobic dimethyl sulfoxide reductase subunit A: CRN77_10340, CRN77_12660; anaerobic dimethyl sulfoxide reductase subunit B: dmsB (CRN77_10335), dmsB (CRN77_12655); anaerobic dimethyl sulfoxide reductase subunit C: CRN77_10330, CRN77_12650.
- Thiosulfate => Sulfite. Thiosulfate + Cyanide ion <=> Sulfite + Thiocyanate (R01931, EC 2.8.1.1). Catalysed by thiosulfate/3-mercaptopyruvate sulfurtransferase: CRN77_16770; thiosulfate sulfurtransferase: CRN77_05045.
- Thiosulfate <=> Hydrogen sulfide + Sulfite. Thiosulfate + Menaquinol <=> Sulfite + Hydrogen sulfide + Menaquinone (R10149, EC 1.8.5.5). Catalysed by thiosulfate reductase / polysulfide reductase chain A: CRN77_09800; thiosulfate reductase electron transport protein: CRN77_09795; thiosulfate reductase cytochrome b subunit: CRN77_09790, CRN77_00890.
- Tetrathionate => Thiosulfate. Tetrathionate + 2 e- <=> 2 Thiosulfate (R10150). Catalysed by tetrathionate reductase subunit A: CRN77_10470; tetrathionate reductase subunit B: CRN77_10460; tetrathionate reductase subunit C: CRN77_10465.
- L-Homoserine => O-Succinyl-L-homoserine. Succinyl-CoA + L-Homoserine <=> CoA + O-Succinyl-L-homoserine (R01777, EC 2.3.1.46). Catalysed by homoserine O-succinyltransferase/O-acetyltransferase: CRN77_05795.

[Other genes on the map]
- CRN77_09645: thiosulfate transporter subunit [K02048]
- CRN77_03675: sulfate transporter subunit [K23163]
- CRN77_09650: molybdate ABC transporter permease subunit [K02046]
- cysW (CRN77_09655): sulfate ABC transporter permease subunit CysW [K02047]
- CRN77_09660: sulfate/thiosulfate ABC transporter ATP-binding protein CysA [K02045; EC 7.3.2.3]

Name of this pathway: Sulfur metabolism - Proteus vulgaris
KEGG pathway pvg00920
Class: Metabolism > Energy metabolism

[Modules complete in this genome]
- Cysteine biosynthesis, serine => cysteine (M00021)
- Assimilatory sulfate reduction, sulfate => H2S (M00176)
